Organism: Zea mays B73
Source: MaizeGDB_E2P2_B73 E2P2 pathway table (computationally predicted pathway/genome database)

Steps:
1. H+ + NADPH + pyridoxal <=> NADP+ + pyridoxine (EC 1.1.1.65)
   enzyme: pyridoxine 4-dehydrogenase, encoded by Zm00001eb077890, Zm00001eb096060, Zm00001eb117640, Zm00001eb220220
2. ATP + pyridoxine => H+ + ADP + pyridoxine 5'-phosphate (EC 2.7.1.35)
   enzyme: pyridoxal kinase, encoded by Zm00001eb135500
3. dioxygen + pyridoxine 5'-phosphate => hydrogen peroxide + pyridoxal 5'-phosphate (EC 1.4.3.5)
   enzyme: pyridoxal 5'-phosphate synthase, encoded by Zm00001eb001050, Zm00001eb027880, Zm00001eb123990, Zm00001eb244850
4. ATP + pyridoxamine => H+ + ADP + pyridoxamine 5'-phosphate (EC 2.7.1.35)
   no enzyme is linked to this step in the database
5. dioxygen + H2O + pyridoxamine 5'-phosphate => ammonium + hydrogen peroxide + pyridoxal 5'-phosphate (EC 1.4.3.5)
   no enzyme is linked to this step in the database
6. pyridoxal + ATP => pyridoxal 5'-phosphate + H+ + ADP (EC 2.7.1.35)
   no enzyme is linked to this step in the database

Genes (9): Zm00001eb077890, Zm00001eb096060, LOCLOC100191774, Zm00001eb220220, Zm00001eb135500, Zm00001eb001050, Zm00001eb027880, Zm00001eb123990, Zm00001eb244850

The pathway described above is: pyridoxal 5'-phosphate salvage I

Identifier: PLPSAL-PWY
Synonyms: vitamin B6 salvage I
Pathway class: Vitamin B6 Biosynthesis
Evidence in the reference record: experimental

Summary (from the reference record of this pathway):
General background: Vitamin B6 (VB6) exists in various forms such as the vitamers pyridoxal, pyridoxine and pyridoxamine from which the corresponding phosphorylated derivatives are formed. The active form of vitamin B6, i.e. pyridoxal 5'-phosphate (PLP) is metabolized via two pathways, the de novo biosynthetic pathway and the salvage pathway (this pathway) [PMID 16157873] [PMID 17512961]. VB6 is of essential importance for the survival of any organism as it acts as coenzyme for many enzymes (e.g. transaminases, decarboxylases, dehydratases, racemases) involved in the metabolism of amino acids [PMID 2192609]. In addition, VB6 has been shown to possess a perceived anti-oxidative property which biological significance however remains to be determined [PMID 10687384]. Animals do not have the metabolic ability to biosynthesize VB6 and have to intake the vitamin in their diet. It has been a subject of research to evaluate the evolution of the biosynthesis of vitamin B6 and derivatives in eubacteria, archaebacteria, and eukaryotes indicating the dynamic nature of this pathway, retention of enzymes/reactions involved in the interconversion of a range of vitamers [PMID 10024608] and the resulting differentiation of heterotrophy among the various species [PMID 15483325]. About the pathway: The pyridoxal 5'-phosphate salvage pathway comprises two main reactions catalyzed by pyridoxal kinase (PK) and pyridoxine 5'-phosphate oxidase (PPOX). The former enzyme catalyzes the transfer of a phosphate group from ATP to the 5-hydroxyl group of the B6 vitamers pyridoxal, pyridoxine and pyridoxamine, hence creating either the final pyridoxal 5'-phosphate (PLP) or the phosphorylated intermediates of pyridoxine and pyridoxamine. The enzyme has been isolated from and partially characterized in Arabidopsis thaliana being shown a close similarity to the structure of the mammalian counterpart enzyme [PMID 12244454]. In addition, pyridoxal kinase from Arabidopsis also was shown to contribute to the regulation of Na(+) and K(+) homeostasis [PMID 11910005] and root hair development in Arabidopsis [PMID 12068103]. The 5'-phosphorylated intermediates of pyridoxine and pyridoxamine are substrates for the bifunctional pyridoxine (pyridoxamine) 5'-phosphate oxidase (PPOX) catalyzing their oxidative conversion to pyridoxal 5'-phosphate (PLP). Two isoforms of this enzyme had been partially purified and characterized from wheat expressing different preferences for either pyridoxine 5'- phosphate alone or for both pyridoxine and pyridoxamine 5'-phosphate [PMID 7138019]. The gene encoding PPOX has also been cloned from Arabidopsis, recombinant expressed and partially characterized. In contrary to pyridoxal kinase (PK) predicted to be a cytosolic protein [PMID 12068103] the gene encoding pyridoxine (pyridoxamine) 5'-phosphate oxidase carries a N-terminal plastidial targeting signal [PMID 17224143].
